Fatty acids biosynthesis in Geoglobus acetivorans SBH6

Genome GCA_000789255.1 (Euryarchaeota); 6 of 15 orthologous groups present.

- AccB, Biotin carboxyl carrier protein (COG0511): GACE_0748 (AIY89797.1, 218 aa)
- FabG, 3-oxoacyl-[acyl-carrier-protein] reductase (COG1028; EC 1.1.1.100): GACE_0777 (AIY89827.1, 251 aa)
- PaaJ, Acetyl-CoA acetyltransferase (COG0183; EC 2.3.1.9): GACE_0093 (AIY89150.1, 424 aa), GACE_0723 (AIY89774.1, 393 aa), GACE_0766 (AIY89816.1, 398 aa), GACE_0794 (AIY89844.1, 391 aa), GACE_1175 (AIY90215.1, 384 aa), GACE_1692 (AIY90723.1, 394 aa)
- FadB, 3-hydroxyacyl-CoA dehydrogenase (COG1250; EC 1.1.1.35): GACE_0135 (AIY89192.1, 645 aa), GACE_0725 (AIY89776.1, 286 aa), GACE_0765 (AIY89815.1, 659 aa), GACE_0791 (AIY89841.1, 306 aa), GACE_1694 (AIY90725.1, 652 aa)
- CaiD, Enoyl-CoA hydratase/carnithine racemase (COG1024; EC 4.2.1.17;EC 4.2.1.149): GACE_0053 (AIY89113.1, 214 aa), GACE_0135 (AIY89192.1, 645 aa), GACE_0765 (AIY89815.1, 659 aa), GACE_0789 (AIY89839.1, 310 aa), GACE_0792 (AIY89842.1, 260 aa), GACE_0804 (AIY89854.1, 253 aa), GACE_1287 (AIY90328.1, 251 aa), GACE_1500 (AIY90537.1, 270 aa), GACE_1694 (AIY90725.1, 652 aa)
- CaiA, Acyl-CoA dehydrogenase (COG1960; EC 1.3.99.-): GACE_0136 (AIY89193.1, 378 aa), GACE_0471 (AIY89525.1, 434 aa), GACE_0724 (AIY89775.1, 382 aa), GACE_1310 (AIY90351.1, 364 aa), GACE_1413 (AIY90452.1, 398 aa), GACE_1691 (AIY90722.1, 390 aa), GACE_2118 (AIY91140.1, 397 aa), GACE_2173 (AIY91194.1, 383 aa), GACE_2182 (AIY91203.1, 415 aa)
Not found in this genome: AccA (COG0825), AccC (COG0439), AccD (COG0777), FabD (COG0331), FabH (COG0332), FabA (COG0764), FabI (COG0623), FabB (COG0304), AcpP (COG0236)
